MapMan bin: RNA biosynthesis > transcriptional regulation > Homeobox  transcription factor superfamily > transcription factor (HD-ZIP IV)
Species: Ananas comosus
Database: MapMan bin assignment (PLAZA 5.0)
Identifier: 15.5.3.3
Parent bin: RNA biosynthesis > transcriptional regulation > Homeobox  transcription factor superfamily

Genes assigned to this bin (13):
Aco008460, Aco001366, Aco020157, Aco031759, Aco013825, Aco002636, LOC109717255, Aco017307, Aco027658, LOC109707871, LOC109718557, Aco009064, LOC109707714
